Organism: Prasinoderma coloniale
Source: MapMan bin assignment (PLAZA 5.0)

Genes assigned to this bin (1):
- PRCOL_00004704

MapMan bin: RNA processing > messenger ribonucleoparticle (mRNP) export > TREX/THO mRNP trafficking complex > THO subcomplex > component THOC6
Identifier: 16.10.1.1.5
Parent bin: RNA processing > messenger ribonucleoparticle (mRNP) export > TREX/THO mRNP trafficking complex > THO subcomplex
